# Photosynthesis > photophosphorylation > cytochrome b6/f complex > assembly > CCS cytochrome f/c6 maturation system (system II) > assembly factor (Ccs5/CcdA)

Organism: Anthoceros agrestis
Source: MapMan bin assignment (PLAZA 5.0)

Genes assigned to this bin (2):
- AagrBONN_evm.TU.Sc2ySwM_117.2025
- AagrBONN_evm.TU.Sc2ySwM_344.980

Identifier: 1.1.2.9.2.3
Parent bin: Photosynthesis > photophosphorylation > cytochrome b6/f complex > assembly > CCS cytochrome f/c6 maturation system (system II)
